Phytohormone action > cytokinin > perception and signal transduction > receptor protein (AHK)
Petunia axillaris, MapMan bin assignment (PLAZA 5.0)

Identifier: 11.4.2.1
Parent bin: Phytohormone action > cytokinin > perception and signal transduction

Genes assigned to this bin (3):
- Peaxi162Scf00128g01329
- Peaxi162Scf00776g00011
- Peaxi162Scf00337g00622
